Protein homeostasis > proteolysis > metallopeptidase activities > carboxypeptidase activities > M14-class carboxypeptidase
Capsicum annuum, MapMan bin assignment (PLAZA 5.0)

Identifier: 19.4.5.7.1
Parent bin: Protein homeostasis > proteolysis > metallopeptidase activities > carboxypeptidase activities

Genes assigned to this bin (1):
- CAN.G311.115
